Organism: Periconia macrospinosa. Proteins placed by automatic annotation (unreviewed entries).

Member: purine-nucleoside phosphorylase (EC 2.4.2.1). Genes: DM02DRAFT_522216 (A0A2V1DX08)
  a purine D-ribonucleoside + phosphate = a purine nucleobase + alpha-D-ribose 1-phosphate [RHEA:19805]

Pathway: purine nucleoside salvage (purine metabolism) in Periconia macrospinosa.
